# Ribosome - Streptococcus zhangguiae
KEGG pathway szg03010
Organism: Streptococcus zhangguiae (Prokaryotes > Bacteria > Bacilli > Streptococcus)
Genes are placed on KEGG's reference pathway by orthology. The organism may not use every step.
Only part of this genome's gene assignments is listed here.
Class: Genetic Information Processing > Translation

## Genes
  rplA (J5M87_03205): large subunit ribosomal protein L1 [K02863]
  rplK (J5M87_03200): large subunit ribosomal protein L11 [K02867]
  rplN (J5M87_00370): large subunit ribosomal protein L14 [K02874]
  rplO (J5M87_00415): large subunit ribosomal protein L15 [K02876]
  rplP (J5M87_00355): large subunit ribosomal protein L16 [K02878]
  rplQ (J5M87_00455): large subunit ribosomal protein L17 [K02879]
  rplR (J5M87_00400): large subunit ribosomal protein L18 [K02881]
  rplT (J5M87_03505): large subunit ribosomal protein L20 [K02887]
  rplU (J5M87_04340): large subunit ribosomal protein L21 [K02888]
  rplV (J5M87_00345): large subunit ribosomal protein L22 [K02890]
  rplX (J5M87_00375): large subunit ribosomal protein L24 [K02895]
  rpmA (J5M87_04345): large subunit ribosomal protein L27 [K02899]
  J5M87_00360: 50S ribosomal protein L29 [K02904]
  rplC (J5M87_00320): large subunit ribosomal protein L3 [K02906]
  rpmD (J5M87_00410): large subunit ribosomal protein L30 [K02907]
  rpmF (J5M87_01130): large subunit ribosomal protein L32 [K02911]
  rpmG (J5M87_01125): large subunit ribosomal protein L33 [K02913]
  rpmG (J5M87_03365): large subunit ribosomal protein L33 [K02913]
  rpmG (J5M87_08795): large subunit ribosomal protein L33 [K02913]
  rpmH (J5M87_09015): large subunit ribosomal protein L34 [K02914]
  rpmI (J5M87_03500): large subunit ribosomal protein L35 [K02916]
  rpmJ (J5M87_00435): large subunit ribosomal protein L36 [K02919]
  rplE (J5M87_00380): large subunit ribosomal protein L5 [K02931]
  rplL (J5M87_04615): large subunit ribosomal protein L7/L12 [K02935]
  rplI (J5M87_09620): large subunit ribosomal protein L9 [K02939]
  rpsA (J5M87_04310): small subunit ribosomal protein S1 [K02945]
  rpsK (J5M87_00445): small subunit ribosomal protein S11 [K02948]
  rpsL (J5M87_00800): small subunit ribosomal protein S12 [K02950]
  rpsM (J5M87_00440): small subunit ribosomal protein S13 [K02952]
  rpsO (J5M87_08495): small subunit ribosomal protein S15 [K02956]
  rpsP (J5M87_04485): small subunit ribosomal protein S16 [K02959]
  rpsQ (J5M87_00365): small subunit ribosomal protein S17 [K02961]
  rpsS (J5M87_00340): small subunit ribosomal protein S19 [K02965]
  rpsB (J5M87_08765): small subunit ribosomal protein S2 [K02967]
  rpsC (J5M87_00350): small subunit ribosomal protein S3 [K02982]
  rpsD (J5M87_09605): small subunit ribosomal protein S4 [K02986]
  rpsE (J5M87_00405): small subunit ribosomal protein S5 [K02988]
  rpsG (J5M87_00805): small subunit ribosomal protein S7 [K02992]
  rpsH (J5M87_00390): small subunit ribosomal protein S8 [K02994]
  rpsI (J5M87_08425): small subunit ribosomal protein S9 [K02996]
